Pathway: Peptidoglycan biosynthesis - Actinomyces respiraculi
KEGG pathway arep00550
Organism: Actinomyces respiraculi (Prokaryotes > Bacteria > Actinomycetota > Actinomyces)
Genes are placed on KEGG's reference pathway by orthology. The organism may not use every step.
Class: Metabolism > Glycan biosynthesis and metabolism

Peptidoglycan is a macromolecule made of long aminosugar strands cross-linked by short peptides. It forms the cell wall in bacteria surrounding the cytoplasmic membrane. The glycan strands are typically comprised of repeating N-acetylglucosamine (GlcNAc) and N-acetylmuramic acid (MurNAc) disaccharides. Each MurNAc is linked to a peptide of three to five amino acid residues. Disaccharide subunits are first assembled on the cytoplasmic side of the bacterial membrane on a polyisoprenoid anchor (lipid I and II). Polymerization of disaccharide subunits by transglycosylases and cross-linking of glycan strands by transpeptidases occur on the other side of the membrane. Bacterial cell wall biosynthesis inhibitors form a major class of antibiotics.

Reactions
- UDP-N-acetyl-alpha-D-glucosamine => UDP-N-acetyl-3-(1-carboxyvinyl)-D-glucosamine. Phosphoenolpyruvate + UDP-N-acetyl-alpha-D-glucosamine <=> UDP-N-acetyl-3-(1-carboxyvinyl)-D-glucosamine + Orthophosphate (R00660, EC 2.5.1.7). Catalysed by UDP-N-acetylglucosamine 1-carboxyvinyltransferase: murA (ID810_08025).
- UDP-N-acetyl-3-(1-carboxyvinyl)-D-glucosamine => UDP-N-acetylmuramate. UDP-N-acetylmuramate + NAD+ <=> UDP-N-acetyl-3-(1-carboxyvinyl)-D-glucosamine + NADH + H+ (R03191, EC 1.3.1.98). Catalysed by UDP-N-acetylmuramate dehydrogenase: ID810_09900.
- UDP-N-acetylmuramate => UDP-N-acetylmuramoyl-L-alanine. ATP + UDP-N-acetylmuramate + L-Alanine <=> ADP + Orthophosphate + UDP-N-acetylmuramoyl-L-alanine (R03193, EC 6.3.2.8). Catalysed by UDP-N-acetylmuramate--alanine ligase: murC (ID810_05055).
- UDP-N-acetylmuramoyl-L-alanine => UDP-N-acetylmuramoyl-L-alanyl-D-glutamate. ATP + UDP-N-acetylmuramoyl-L-alanine + D-Glutamate <=> ADP + Orthophosphate + UDP-N-acetylmuramoyl-L-alanyl-D-glutamate (R02783, EC 6.3.2.9). Catalysed by UDP-N-acetylmuramoylalanine--D-glutamate ligase: murD (ID810_05040).
- UDP-N-acetylmuramoyl-L-alanyl-gamma-D-glutamyl-L-lysine + D-Alanyl-D-alanine => UDPMurNAc(oyl-L-Ala-D-gamma-Glu-L-Lys-D-Ala-D-Ala). ATP + UDP-N-acetylmuramoyl-L-alanyl-gamma-D-glutamyl-L-lysine + D-Alanyl-D-alanine <=> ADP + Orthophosphate + UDPMurNAc(oyl-L-Ala-D-gamma-Glu-L-Lys-D-Ala-D-Ala) (R04573, EC 6.3.2.10). Catalysed by UDP-N-acetylmuramoyl-tripeptide--D-alanyl-D-alanine ligase: ID810_05030.
- UDPMurNAc(oyl-L-Ala-D-gamma-Glu-L-Lys-D-Ala-D-Ala) + di-trans,poly-cis-Undecaprenyl phosphate => MurAc(oyl-L-Ala-D-gamma-Glu-L-Lys-D-Ala-D-Ala)-diphospho-undecaprenol. UDPMurNAc(oyl-L-Ala-D-gamma-Glu-L-Lys-D-Ala-D-Ala) + di-trans,poly-cis-Undecaprenyl phosphate <=> UMP + MurAc(oyl-L-Ala-D-gamma-Glu-L-Lys-D-Ala-D-Ala)-diphospho-undecaprenol (R05629, EC 2.7.8.13). Catalysed by phospho-N-acetylmuramoyl-pentapeptide-transferase: ID810_05035.
- MurAc(oyl-L-Ala-D-gamma-Glu-L-Lys-D-Ala-D-Ala)-diphospho-undecaprenol => Undecaprenyl-diphospho-N-acetylmuramoyl-(N-acetylglucosamine)-L-alanyl-gamma-D-glutamyl-L-lysyl-D-alanyl-D-alanine. MurAc(oyl-L-Ala-D-gamma-Glu-L-Lys-D-Ala-D-Ala)-diphospho-undecaprenol + UDP-N-acetyl-alpha-D-glucosamine <=> Undecaprenyl-diphospho-N-acetylmuramoyl-(N-acetylglucosamine)-L-alanyl-gamma-D-glutamyl-L-lysyl-D-alanyl-D-alanine + UDP (R05662, EC 2.4.1.227). Catalysed by UDP-N-acetylglucosamine--N-acetylmuramyl-(pentapeptide) pyrophosphoryl-undecaprenol N-acetylglucosamine transferase: ID810_05050.
- Undecaprenyl-diphospho-N-acetylmuramoyl-(N-acetylglucosamine)-L-alanyl-gamma-D-glutamyl-L-lysyl-D-alanyl-D-alanine => Undecaprenyl-diphospho-N-acetylmuramoyl-(N-acetylglucosamine)-L-alanyl-D-isoglutaminyl-L-lysyl-D-alanyl-D-alanine. ATP + Undecaprenyl-diphospho-N-acetylmuramoyl-(N-acetylglucosamine)-L-alanyl-gamma-D-glutamyl-L-lysyl-D-alanyl-D-alanine + Ammonia <=> ADP + Orthophosphate + Undecaprenyl-diphospho-N-acetylmuramoyl-(N-acetylglucosamine)-L-alanyl-D-isoglutaminyl-L-lysyl-D-alanyl-D-alanine (R05030, EC 6.3.5.13). Catalysed by lipid II isoglutaminyl synthase (glutamine-hydrolysing): ID810_11615; lipid II isoglutaminyl synthase (glutamine-hydrolysing): ID810_11610.
- UDP-N-acetylmuramoyl-L-alanyl-D-glutamate => UDP-N-acetylmuramoyl-L-alanyl-gamma-D-glutamyl-meso-2,6-diaminopimelate. ATP + UDP-N-acetylmuramoyl-L-alanyl-D-glutamate + meso-2,6-Diaminoheptanedioate <=> ADP + Orthophosphate + UDP-N-acetylmuramoyl-L-alanyl-gamma-D-glutamyl-meso-2,6-diaminopimelate (R02788, EC 6.3.2.13). Catalysed by UDP-N-acetylmuramoyl-L-alanyl-D-glutamate--2,6-diaminopimelate ligase: ID810_05025.
- UDP-N-acetylmuramoyl-L-alanyl-gamma-D-glutamyl-meso-2,6-diaminopimelate + D-Alanyl-D-alanine => UDP-N-acetylmuramoyl-L-alanyl-D-glutamyl-6-carboxy-L-lysyl-D-alanyl-D-alanine. ATP + UDP-N-acetylmuramoyl-L-alanyl-gamma-D-glutamyl-meso-2,6-diaminopimelate + D-Alanyl-D-alanine <=> ADP + Orthophosphate + UDP-N-acetylmuramoyl-L-alanyl-D-glutamyl-6-carboxy-L-lysyl-D-alanyl-D-alanine (R04617, EC 6.3.2.10). Catalysed by UDP-N-acetylmuramoyl-tripeptide--D-alanyl-D-alanine ligase: ID810_05030.
- UDP-N-acetylmuramoyl-L-alanyl-D-glutamyl-6-carboxy-L-lysyl-D-alanyl-D-alanine + di-trans,poly-cis-Undecaprenyl phosphate => Undecaprenyl-diphospho-N-acetylmuramoyl-L-alanyl-D-glutamyl-meso-2,6-diaminopimeloyl-D-alanyl-D-alanine. UDP-N-acetylmuramoyl-L-alanyl-D-glutamyl-6-carboxy-L-lysyl-D-alanyl-D-alanine + di-trans,poly-cis-Undecaprenyl phosphate <=> UMP + Undecaprenyl-diphospho-N-acetylmuramoyl-L-alanyl-D-glutamyl-meso-2,6-diaminopimeloyl-D-alanyl-D-alanine (R05630, EC 2.7.8.13). Catalysed by phospho-N-acetylmuramoyl-pentapeptide-transferase: ID810_05035.
- Undecaprenyl-diphospho-N-acetylmuramoyl-L-alanyl-D-glutamyl-meso-2,6-diaminopimeloyl-D-alanyl-D-alanine => Undecaprenyl-diphospho-N-acetylmuramoyl-(N-acetylglucosamine)-L-alanyl-D-glutamyl-meso-2,6-diaminopimeloyl-D-alanyl-D-alanine. Undecaprenyl-diphospho-N-acetylmuramoyl-L-alanyl-D-glutamyl-meso-2,6-diaminopimeloyl-D-alanyl-D-alanine + UDP-N-acetyl-alpha-D-glucosamine <=> Undecaprenyl-diphospho-N-acetylmuramoyl-(N-acetylglucosamine)-L-alanyl-D-glutamyl-meso-2,6-diaminopimeloyl-D-alanyl-D-alanine + UDP (R05032, EC 2.4.1.227). Catalysed by UDP-N-acetylglucosamine--N-acetylmuramyl-(pentapeptide) pyrophosphoryl-undecaprenol N-acetylglucosamine transferase: ID810_05050.
- UDP-N-acetyl-3-(1-carboxyvinyl)-D-glucosamine => UDP-N-acetylmuramate. UDP-N-acetylmuramate + NADP+ <=> UDP-N-acetyl-3-(1-carboxyvinyl)-D-glucosamine + NADPH + H+ (R03192, EC 1.3.1.98). Catalysed by UDP-N-acetylmuramate dehydrogenase: ID810_09900.
- D-Alanine <=> D-Alanyl-D-alanine. ATP + 2 D-Alanine <=> ADP + Orthophosphate + D-Alanyl-D-alanine (R01150, EC 6.3.2.4). Catalysed by D-alanine-D-alanine ligase: ID810_08005, ID810_12180.
- trans,trans-Farnesyl diphosphate => di-trans,poly-cis-Undecaprenyl diphosphate. trans,trans-Farnesyl diphosphate + 8 Isopentenyl diphosphate <=> di-trans,poly-cis-Undecaprenyl diphosphate + 8 Diphosphate (R06447, EC 2.5.1.31). Catalysed by undecaprenyl diphosphate synthase: uppS (ID810_07150).
- di-trans,poly-cis-Undecaprenyl diphosphate => di-trans,poly-cis-Undecaprenyl phosphate. di-trans,poly-cis-Undecaprenyl diphosphate + H2O <=> di-trans,poly-cis-Undecaprenyl phosphate + Orthophosphate (R05627, EC 3.6.1.27). Catalysed by undecaprenyl-diphosphatase: ID810_02520.

Other genes on the map
- ID810_05020: penicillin-binding protein 2 [K03587; EC 3.4.16.4]
- ID810_00095: penicillin-binding protein 2 [K05364]
- dacB (ID810_10400): D-alanyl-D-alanine carboxypeptidase/D-alanyl-D-alanine-endopeptidase [K07259; EC 3.4.16.4, 3.4.21.-]

Compounds on the reference map, across all species
UDP-N-acetyl-alpha-D-glucosamine; D-Alanine; trans,trans-Farnesyl diphosphate; UDP-N-acetylmuramoyl-L-alanyl-D-glutamate; D-Alanyl-D-alanine; UDP-N-acetylmuramate; UDP-N-acetylmuramoyl-L-alanine; di-trans,poly-cis-Undecaprenyl diphosphate; UDP-N-acetyl-3-(1-carboxyvinyl)-D-glucosamine; UDPMurNAc(oyl-L-Ala-D-gamma-Glu-L-Lys-D-Ala-D-Ala); MurAc(oyl-L-Ala-D-gamma-Glu-L-Lys-D-Ala-D-Ala)-diphospho-undecaprenol; UDP-N-acetylmuramoyl-L-alanyl-gamma-D-glutamyl-meso-2,6-diaminopimelate; UDP-N-acetylmuramoyl-L-alanyl-D-glutamyl-6-carboxy-L-lysyl-D-alanyl-D-alanine; UDP-N-acetylmuramoyl-L-alanyl-gamma-D-glutamyl-L-lysine; Undecaprenyl-diphospho-N-acetylmuramoyl-(N-acetylglucosamine)-L-alanyl-gamma-D-glutamyl-L-lysyl-D-alanyl-D-alanine; Undecaprenyl-diphospho-N-acetylmuramoyl-(N-acetylglucosamine)-L-alanyl-D-isoglutaminyl-L-lysyl-D-alanyl-D-alanine; Undecaprenyl-diphospho-N-acetylmuramoyl-(N-acetylglucosamine)-L-alanyl-D-isoglutaminyl-L-lysyl-(glycyl)5-D-alanyl-D-alanine; Crosslinked peptidoglycan; Undecaprenyl-diphospho-N-acetylmuramoyl-L-alanyl-D-glutamyl-meso-2,6-diaminopimeloyl-D-alanyl-D-alanine; Undecaprenyl-diphospho-N-acetylmuramoyl-(N-acetylglucosamine)-L-alanyl-D-glutamyl-meso-2,6-diaminopimeloyl-D-alanyl-D-alanine; Undecaprenyl-diphospho-N-acetylmuramoyl-(N-acetylglucosamine)-L-alanyl-D-isoglutaminyl-L-lysyl-(glycyl)-D-alanyl-D-alanine; Undecaprenyl-diphospho-N-acetylmuramoyl-(N-acetylglucosamine)-L-alanyl-D-isoglutaminyl-L-lysyl-(glycyl)3-D-alanyl-D-alanine; Undecaprenyl-diphospho-N-acetylmuramoyl-(N-acetylglucosamine)-L-alanyl-gamma-D-glutamyl-L-lysyl-(L-alanyl-L-alanyl)-D-alanyl-D-alanine; Undecaprenyl-diphospho-N-acetylmuramoyl-(N-acetylglucosamine)-L-alanyl-gamma-D-glutamyl-L-lysyl-(L-alanyl)-D-alanyl-D-alanine; di-trans,poly-cis-Undecaprenyl phosphate; di-trans,poly-cis-Undecaprenol; UDP-N-acetyl-alpha-D-muramoyl-L-alanyl-L-glutamate

Related pathways
- D-Amino acid metabolism; Amino sugar and nucleotide sugar metabolism; Terpenoid backbone biosynthesis
